Organism: Marinobacterium aestuarii ST58-10, genome GCF_001651805.1 (Gammaproteobacteria); 8 of 16 orthologous groups of one pathway present.

- RpoA, DNA-directed RNA polymerase, alpha subunit/40 kD subunit (COG0202): A8C75_RS21325 (WP_067290685.1, 334 aa)
- RpoB, DNA-directed RNA polymerase, beta subunit/140 kD subunit (COG0085): A8C75_RS21480 (WP_067386417.1, 1366 aa)
- RpoC, DNA-directed RNA polymerase, beta' subunit/160 kD subunit (COG0086): A8C75_RS21475 (WP_067386415.1, 1417 aa)
- RpoD, DNA-directed RNA polymerase, sigma subunit (sigma70/sigma32) (COG0568): A8C75_RS00405 (WP_067288973.1, 285 aa), A8C75_RS03015 (WP_067377928.1, 344 aa)
- RpoE, DNA-directed RNA polymerase specialized sigma subunit, sigma24 family (COG1595): A8C75_RS06315 (WP_067379600.1, 165 aa), A8C75_RS15330 (WP_084784101.1, 177 aa), A8C75_RS17375 (WP_067385341.1, 195 aa), A8C75_RS18460 (WP_067385717.1, 197 aa)
- RpoN, DNA-directed RNA polymerase specialized sigma subunit, sigma54 homolog (COG1508): A8C75_RS05785 (WP_067379349.1, 506 aa)
- RpoZ, DNA-directed RNA polymerase, subunit K/omega (COG1758): A8C75_RS21880 (WP_026291818.1, 70 aa)
- FliA, DNA-directed RNA polymerase specialized sigma subunit (COG1191): A8C75_RS04240 (WP_067378576.1, 236 aa)
Not found in this genome: RpoE (COG3343), RpoEps (COG5503), RpoF (COG1460), RPB5 (COG2012), RPB7 (COG1095), RPB9 (COG1594), RPB11 (COG1761), RPC10 (COG1996)

Pathway or system: RNA polymerase.
